MapMan bin: Cell cycle organisation > mitosis and meiosis > chromatin condensation > condensin II complex > component CAP-H2
Species: Citrus clementina
Database: MapMan bin assignment (PLAZA 5.0)
Identifier: 13.3.1.3.3
Parent bin: Cell cycle organisation > mitosis and meiosis > chromatin condensation > condensin II complex

Genes assigned to this bin (1):
- LOC18032949 (condensin-2 complex subunit H2)
